Heme O biosynthesis in Candidatus Methylospira mobilis

Class: Porphyrin-containing compound metabolism. Proteins placed by automatic annotation (unreviewed entries).

Sub-pathway: heme O from protoheme
Step 1 of 1: heme o synthase (EC 2.5.1.141). Genes: cyoE (F6R98_11440, A0A5Q0BM03)
  heme b + (2E,6E)-farnesyl diphosphate + H2O = Fe(II)-heme o + diphosphate [RHEA:28070]
